Organism: Paenibacillus ferrarius. Proteins placed by automatic annotation (unreviewed entries).

Member: glucose-6-phosphate isomerase (EC 5.3.1.9). Genes: pgi (BC351_27190, A0A1V4HIC1)
  alpha-D-glucose 6-phosphate = beta-D-fructose 6-phosphate [RHEA:11816]
Member: triose-phosphate isomerase (EC 5.3.1.1). Genes: tpiA (BC351_33065, A0A1V4HFQ1)
  D-glyceraldehyde 3-phosphate = dihydroxyacetone phosphate [RHEA:18585]
Member: L-serine ammonia-lyase (EC 4.3.1.17). Genes: BC351_33860 (A0A1V4HDR1), BC351_21895 (A0A1V4HMS6)
  L-serine = pyruvate + NH4(+) [RHEA:19169]

Pathway: gluconeogenesis (carbohydrate biosynthesis) in Paenibacillus ferrarius.
